MapMan bin: External stimuli response > temperature
Species: Actinidia chinensis
Database: MapMan bin assignment (PLAZA 5.0)
Identifier: 26.4
Parent bin: External stimuli response
Child terms with annotated genes: External stimuli response > temperature > sensing and signalling (6); External stimuli response > temperature > heat response (5); External stimuli response > temperature > cold response (17)

External stimuli response > temperature > sensing and signalling (6):
Actinidia01966 Actinidia01973 Actinidia07669 Actinidia13357 Actinidia13438 Actinidia33673

External stimuli response > temperature > heat response (5):
Actinidia01969, Actinidia01978, Actinidia25093, Actinidia25778, Actinidia35930

External stimuli response > temperature > cold response (17):
Actinidia00609, Actinidia03493, Actinidia08765, Actinidia12360, Actinidia14518, Actinidia17437, Actinidia18311, Actinidia22969, Actinidia23684, Actinidia24520, Actinidia25529, Actinidia28707, Actinidia29446, Actinidia32240, Actinidia34076, Actinidia34332, Actinidia37726
